Organism: Escherichia coli Nissle 1917
Source: ECOL316435-WGSCyc 22.0 (computationally predicted pathway/genome database)

Reactions in order:
1. D-galactarate => 5-dehydro-4-deoxy-D-glucarate + H2O (EC 4.2.1.42)
   enzyme: D-galactarate dehydratase, encoded by GNBM-4608, GNBM-1336, GNBM-4606, GNBM-4607
2. 5-dehydro-4-deoxy-D-glucarate => pyruvate + tartronate semialdehyde (EC 4.1.2.20)
   enzyme: 2-dehydro-3-deoxyglucarate aldolase, encoded by GNBM-1333
3. tartronate semialdehyde + NAD(P)H + H+ => D-glycerate + NAD(P)+ (EC 1.1.1.60)
   enzyme: 2-hydroxy-3-oxopropionate reductase, encoded by GNBM-1332, GNBM-1624
4. D-glycerate + ATP => H+ + 2-phospho-D-glycerate + ADP (EC 2.7.1.165)
   enzyme: Glycerate-2-kinase, encoded by GNBM-1331

Genes (8): GNBM-4608, GNBM-1336, GNBM-4606, GNBM-4607, GNBM-1333, GNBM-1332, GNBM-1624, GNBM-1331

Pathway name: D-galactarate degradation I

Identifier: GALACTARDEG-PWY
Synonyms: D-galactarate catabolism
Pathway class: D-Galactarate Degradation
Part of: superpathway of D-glucarate and D-galactarate degradation
Evidence: computational
